Penicillin and cephalosporin biosynthesis - Streptomyces cynarae
KEGG pathway scyn00311
Organism: Streptomyces cynarae (Prokaryotes > Bacteria > Actinomycetota > Streptomyces)
Derived from the reference map by orthology, which does not show that the pathway is active here.
Class: Metabolism > Biosynthesis of other secondary metabolites

Reactions
* Cephalosporin C => Deacetylcephalosporin C. Cephalosporin C + H2O <=> Deacetylcephalosporin C + Acetate (R03062, EC 3.1.1.41). Catalysed by cephalosporin-C deacetylase: N8I84_05760, N8I84_36690, N8I84_38965.
* Penicillin => 6-Aminopenicillanate. Penicillin + H2O <=> Carboxylate + 6-Aminopenicillanate (R02170, EC 3.5.1.11). Catalysed by penicillin G amidase: N8I84_17610.

Other genes on the map
* bla (N8I84_38390): class
* N8I84_38400: class
